A KEGG organism pathway
Organism: Burkholderia sola (Prokaryotes > Bacteria > Betaproteobacteria > Burkholderia)
Derived from the reference map by orthology, which does not show that the pathway is active here.
Only part of this genome's gene assignments is listed here.

Reactions:
  Urea => CO2. Urea + H2O <=> CO2 + 2 Ammonia (R00131, EC 3.5.1.5). Catalysed by urease subunit alpha: ureC (ACVQKU_04340); urease subunit beta: ACVQKU_04345; urease subunit gamma: ureA (ACVQKU_04350).
  Urea => HCO3-. Urea + 2 H2O <=> HCO3- + 2 Ammonia (R13420, EC 3.5.1.5). Catalysed by urease subunit alpha: ureC; urease subunit beta: ACVQKU_04345; urease subunit gamma: ureA.

This pathway is Atrazine degradation - Burkholderia sola.
KEGG pathway bsoa00791
Class: Metabolism > Xenobiotics biodegradation and metabolism
